MapMan bin: Cytoskeleton organisation > actin and tubulin folding > post-CCT Tubulin folding pathway > TFC tubulin folding cofactors > cofactor *(TFC-C)
Species: Solanum tuberosum
Database: MapMan bin assignment (Mercator4 v7, UniTato)
Identifier: 20.3.3.1.3
Parent bin: Cytoskeleton organisation > actin and tubulin folding > post-CCT Tubulin folding pathway > TFC tubulin folding cofactors

Genes assigned to this bin (3):
- Soltu.DM.04G009380
- Sotub10g023420
- Soltu.DM.05G022860
